Organism: Extibacter muris. Proteins placed by automatic annotation (unreviewed entries).

Member: cysteine desulfurase (EC 2.8.1.7). Genes: nifS (E1963_03385, A0A4R4FK87)
  (sulfur carrier)-H + L-cysteine = (sulfur carrier)-SH + L-alanine [RHEA:43892]

Pathway: iron-sulfur cluster biosynthesis (cofactor biosynthesis) in Extibacter muris.
